MapMan bin: Protein modification > phosphorylation > TKL protein kinase superfamily > LRR-VI protein kinase families > protein kinase (LRR-VI-1)
Species: Solanum lycopersicum
Database: MapMan bin assignment (MapMan store resource 539)
Identifier: 18.4.1.6.1
Parent bin: Protein modification > phosphorylation > TKL protein kinase superfamily > LRR-VI protein kinase families

Genes assigned to this bin (5):
LOC101258857 LOC101252437 LOC101246580 LOC101261377 LOC101250476
